# Protein modification > lipidation > glycophosphatidylinositol (GPI) anchor addition > GPI pre-assembly > GPI N-acetylglucosamine transferase complex > component PIG-A

Organism: Solanum lycopersicum
Source: MapMan bin assignment (MapMan store resource 539)

Genes assigned to this bin (1):
- LOC101245572 (phosphatidylinositol N-acetylglucosaminyltransferase subunit A)

Identifier: 18.3.4.1.1.1
Parent bin: Protein modification > lipidation > glycophosphatidylinositol (GPI) anchor addition > GPI pre-assembly > GPI N-acetylglucosamine transferase complex
